UMP biosynthesis via salvage pathway in Phyllobacterium brassicacearum

Class: Pyrimidine metabolism. Proteins placed by automatic annotation (unreviewed entries).

Sub-pathway: UMP from uracil
Step 1 of 1: uracil phosphoribosyltransferase (EC 2.4.2.9). Genes: upp (CU102_20760, A0A2P7BEI2)
  UMP + diphosphate = 5-phospho-alpha-D-ribose 1-diphosphate + uracil [RHEA:13017]
